Target: Phf11
Organism: Mus musculus (translated from human by orthology)
Identifier: A6H5X4
Protein name: PHD finger protein 11

Regulation collected from pathway and interaction resources:
Myc (Myc proto-oncogene protein) inhibits Phf11 [SPIKE; PMID 17093053]
Signalling regulators without a cited paper, each activates Phf11: Syk [KEGG]
Ar (Androgen receptor) regulates transcription of Phf11 [HTRIdb; PMID 20610535]
Foxp3 (Forkhead box protein P3) regulates transcription of Phf11 [HTRIdb; PMID 20554955]
Pou2f1 induces transcription of Phf11 [ExTRI, NTNU.Curated; PMID 21320718]